MapMan bin: Cell wall organisation > hemicellulose > xyloglucan > biosynthesis > 1,2-alpha-fucosyltransferase (FUT)
Species: Brassica oleracea
Database: MapMan bin assignment (PLAZA 5.0)
Identifier: 21.2.1.1.4
Parent bin: Cell wall organisation > hemicellulose > xyloglucan > biosynthesis

Genes assigned to this bin (17):
- BolC5t29939H
- BolC5t29940H
- BolC5t29941H
- BolC5t29945H
- BolC6t38453H
- BolC7t41258H
- BolC7t43884H
- BolC7t43885H
- BolC8t49273H
- BolC8t49274H
- BolC8t49275H
- BolC8t49276H
- BolC8t49280H
- BolC8t52154H
- BolC8t52155H
- BolC8t52156H
- BolC9t55969H
